Organism: Capsicum annuum
Source: MapMan bin assignment (PLAZA 5.0)

Genes assigned to this bin (2):
- CAN.G352.55
- CAN.G473.127

MapMan bin: External stimuli response > symbiont > arbuscule branching > transcription factor (RAD1)
Identifier: 26.10.2.3
Parent bin: External stimuli response > symbiont > arbuscule branching
